(R)-pantothenate biosynthesis in Zavarzinia compransoris

Class: Cofactor biosynthesis. Proteins placed by automatic annotation (unreviewed entries).

Sub-pathway: (R)-pantoate from 3-methyl-2-oxobutanoate
Step 1 of 2: 3-methyl-2-oxobutanoate hydroxymethyltransferase (EC 2.1.2.11). Genes: panB (DKG75_16530, A0A317E073)
  (6R)-5,10-methylene-5,6,7,8-tetrahydrofolate + 3-methyl-2-oxobutanoate + H2O = 2-dehydropantoate + (6S)-5,6,7,8-tetrahydrofolate [RHEA:11824]
Step 2 of 2: 2-dehydropantoate 2-reductase (EC 1.1.1.169). Genes: DKG75_15580 (A0A317E0B2), DKG75_04595 (A0A317EB92)
  (R)-pantoate + NADP(+) = 2-dehydropantoate + NADPH + H(+) [RHEA:16233]

Sub-pathway: beta-alanine from L-aspartate
Step 1 of 1: aspartate 1-decarboxylase (EC 4.1.1.11). Genes: panD (DKG75_17100, A0A317DVK2)
  L-aspartate + H(+) = beta-alanine + CO2 [RHEA:19497]

Sub-pathway: (R)-pantothenate from (R)-pantoate and beta-alanine
Step 1 of 1: pantoate--beta-alanine ligase (AMP-forming) (EC 6.3.2.1). Genes: panC (DKG75_01165, A0A317E904)
  (R)-pantoate + beta-alanine + ATP = (R)-pantothenate + AMP + diphosphate + H(+) [RHEA:10912]
